Adenosylcobalamin biosynthesis in Algorimicrobium echini

Class: Cofactor biosynthesis. Proteins placed by automatic annotation (unreviewed entries).

Sub-pathway: adenosylcobalamin from cob(II)yrinate a,c-diamide
Step 2 of 7: corrinoid adenosyltransferase (EC 2.5.1.17). Genes: SAMN04487989_107155 (A0A1I5DD12)
  2 cob(II)yrinate a,c diamide + reduced [electron-transfer flavoprotein] + 2 ATP = 2 adenosylcob(III)yrinate a,c-diamide + 2 triphosphate + oxidized [electron-transfer flavoprotein] + 3 H(+) [RHEA:11528]
  2 cob(II)alamin + reduced [electron-transfer flavoprotein] + 2 ATP = 2 adenosylcob(III)alamin + 2 triphosphate + oxidized [electron-transfer flavoprotein] + 3 H(+) [RHEA:28671]
